Organism: Homo sapiens

Components:
1. SLC2A4 (Solute carrier family 2, facilitated glucose transporter member 4, UniProt P14672)
2. SMAP2 (Stromal membrane-associated protein 2, UniProt Q8WU79)
3. SLC22A12 (Solute carrier family 22 member 12, UniProt Q96S37)

hu.MAP: huMAP3_13215.1
Evidence: machine learning method evidence used in automatic assertion (ECO:0008004)

Complex: Predicted complex SLC22A12-SLC2A4-SMAP2
Complex Portal accession: CPX-16092